# External stimuli response > pathogen > defense mechanisms > systemic acquired resistance (SAR) > NPR1-interactive transcription factor (TGA)

Organism: Citrus clementina
Source: MapMan bin assignment (PLAZA 5.0)

Genes assigned to this bin (3):
- LOC18045267 (transcription factor TGA2.3)
- LOC18040632 (transcription factor TGA6)
- LOC18033444 (transcription factor HBP-1b(c38))

Identifier: 26.9.3.1.2
Parent bin: External stimuli response > pathogen > defense mechanisms > systemic acquired resistance (SAR)
